# Secondary metabolism > phenolics > flavonoid biosynthesis > dihydroflavonols

Organism: Tarenaya hassleriana
Source: MapMan bin assignment (PLAZA 5.0)

Secondary metabolism > phenolics > flavonoid biosynthesis > dihydroflavonols > flavanone 3-hydroxylase (1):
- THA.LOC104821327

Identifier: 9.2.2.5
Parent bin: Secondary metabolism > phenolics > flavonoid biosynthesis
Child terms with annotated genes: Secondary metabolism > phenolics > flavonoid biosynthesis > dihydroflavonols > flavanone 3-hydroxylase (1)
